Integrated stress response (ISR) signaling pathway - Uloborus diversus
KEGG pathway udv04156
Organism: Uloborus diversus (Eukaryotes > Animals > other Arthropods > Chelicerates)
Projected from a reference pathway through KEGG orthologs, so not all of it need apply to this organism.
Only part of this genome's gene assignments is listed here.
Class: Cellular Processes > Cell growth and death

Genes:
  eIF2alpha (129225275): eukaryotic translation initiation factor 2 subunit 1-like [K03237]
  129233145: eukaryotic translation initiation factor 2 subunit 1-like [K03237]
  129233790: eukaryotic translation initiation factor 2 subunit 1-like [K03237]
  129234080: eukaryotic translation initiation factor 2 subunit 1-like [K03237]
  eIF2beta (129223821): eukaryotic translation initiation factor 2 subunit 2-like [K03238]
  eIF2Balpha (129228044): translation initiation factor eIF-2B subunit alpha-like [K03239]
  eIF2Bepsilon (129220644): translation initiation factor eIF-2B subunit epsilon-like [K03240]
  eIF2Bgamma (129234669): translation initiation factor eIF-2B subunit gamma-like isoform X1 [K03241]
  eIF2gamma (129234269): LOW QUALITY PROTEIN: eukaryotic translation initiation factor 2 subunit 3, Y-linked-like [K03242]
  eIF2Bdelta (129225763): translation initiation factor eIF-2B subunit delta-like [K03680]
  eIF2Bbeta (129221127): translation initiation factor eIF-2B subunit beta-like [K03754]
  Hsc70-5 (129225747): molecular chaperone DnaK [K04043]
  129222861: LOW QUALITY PROTEIN: heat shock protein 60A-like [K04077; EC 5.6.1.7]
  Hsp83 (129224265): molecular chaperone HtpG [K04079]
  129234103: serine/threonine-protein phosphatase PP1-gamma catalytic subunit A [K06269; EC 3.1.3.16]
  129235255: serine/threonine-protein phosphatase PP1-beta catalytic subunit [K06269; EC 3.1.3.16]
  Tor (129229997): serine/threonine-protein kinase mTOR-like [K07203; EC 2.7.11.1]
  raptor (129234268): regulatory-associated protein of mTOR-like isoform X1 [K07204]
  129222645: glutathione-specific gamma-glutamylcyclotransferase 1-like [K07232; EC 4.3.2.7]
  129234649: putative glutathione-specific gamma-glutamylcyclotransferase 2 isoform X1 [K07232; EC 4.3.2.7]
  Lst8 (129226034): target of rapamycin complex subunit lst8-like [K08266]
  Lon (129221453): lon protease homolog, mitochondrial-like [K08675; EC 3.4.21.53]
  129222751: cyclic AMP-dependent transcription factor ATF-3-like [K09032]
  129233222: cyclic AMP-dependent transcription factor ATF-3-like [K09032]
  129216112: endoplasmic reticulum chaperone BiP-like [K09490; EC 5.6.1.10]
  129227742: endoplasmic reticulum chaperone BiP-like [K09490; EC 5.6.1.10]
  129225976: telomere length regulation protein TEL2 homolog [K11137]
  129217221: eukaryotic translation initiation factor 2-alpha kinase 1-like [K16194; EC 2.7.11.1]
  129233882: uncharacterized protein LOC129233882 [K16194; EC 2.7.11.1]
  Gcn2 (129230436): eIF-2-alpha kinase GCN2-like [K16196; EC 2.7.11.1]
  Tti1 (129235219): TELO2-interacting protein 1 homolog [K20403]
